L-homocysteine biosynthesis in Oryza punctata

Class: Amino-acid biosynthesis. Proteins placed by automatic annotation (unreviewed entries).

Sub-pathway: L-homocysteine from S-adenosyl-L-homocysteine
Step 1 of 1: adenosylhomocysteinase (EC 3.13.2.1). Genes: OPUNC11G10840 (A0A0E0MF96)
  S-adenosyl-L-homocysteine + H2O = L-homocysteine + adenosine [RHEA:21708]
